IMP biosynthesis via de novo pathway in Trametes cinnabarina

Class: Purine metabolism. Proteins placed by automatic annotation (unreviewed entries).

Sub-pathway: N(2)-formyl-N(1)-(5-phospho-D-ribosyl)glycinamide from N(1)-(5-phospho-D-ribosyl)glycinamide (10-formyl THF route)
Step 1 of 1: phosphoribosylglycinamide formyltransferase 1 (EC 2.1.2.2). Genes: BN946_scf184977.g68 (A0A060SDE5)
  N(1)-(5-phospho-beta-D-ribosyl)glycinamide + (6R)-10-formyltetrahydrofolate = N(2)-formyl-N(1)-(5-phospho-beta-D-ribosyl)glycinamide + (6S)-5,6,7,8-tetrahydrofolate + H(+) [RHEA:15053]

Sub-pathway: 5-amino-1-(5-phospho-D-ribosyl)imidazole from N(2)-formyl-N(1)-(5-phospho-D-ribosyl)glycinamide
Step 2 of 2: phosphoribosylformylglycinamidine cyclo-ligase (EC 6.3.3.1); phosphoribosylamine--glycine ligase (EC 6.3.4.13). Genes: BN946_scf185013.g103 (A0A060SM29)
  2-formamido-N(1)-(5-O-phospho-beta-D-ribosyl)acetamidine + ATP = 5-amino-1-(5-phospho-beta-D-ribosyl)imidazole + ADP + phosphate + H(+) [RHEA:23032]
  5-phospho-beta-D-ribosylamine + glycine + ATP = N(1)-(5-phospho-beta-D-ribosyl)glycinamide + ADP + phosphate + H(+) [RHEA:17453]

Sub-pathway: 5-amino-1-(5-phospho-D-ribosyl)imidazole-4-carboxylate from 5-amino-1-(5-phospho-D-ribosyl)imidazole (carboxylase route)
Step 1 of 1: phosphoribosylaminoimidazole carboxylase (EC 4.1.1.21). Genes: BN946_scf185011.g32 (A0A060SV91)
  5-amino-1-(5-phospho-D-ribosyl)imidazole-4-carboxylate + H(+) = 5-amino-1-(5-phospho-beta-D-ribosyl)imidazole + CO2 [RHEA:10792]

Sub-pathway: 5-amino-1-(5-phospho-D-ribosyl)imidazole-4-carboxamide from 5-amino-1-(5-phospho-D-ribosyl)imidazole-4-carboxylate
Step 2 of 2: adenylosuccinate lyase (EC 4.3.2.2). Genes: BN946_scf184836.g38 (A0A060SCF7)
  N(6)-(1,2-dicarboxyethyl)-AMP = fumarate + AMP [RHEA:16853]
  (2S)-2-[5-amino-1-(5-phospho-beta-D-ribosyl)imidazole-4-carboxamido]succinate = 5-amino-1-(5-phospho-beta-D-ribosyl)imidazole-4-carboxamide + fumarate [RHEA:23920]

Not placed at a step:
Other members. Genes: BN946_scf184354.g9 (A0A060S692), BN946_scf184980.g47 (A0A060SE65), BN946_scf184917.g8 (A0A060SP63), BN946_scf184917.g2 (A0A060SQ68)
